A KEGG organism pathway
Organism: Bacillus zhangzhouensis (Prokaryotes > Bacteria > Bacilli > Bacillus)
Projected from a reference pathway through KEGG orthologs, so not all of it need apply to this organism.
Only part of this genome's gene assignments is listed here.

Reactions
L-Aspartate => 4-Phospho-L-aspartate. ATP + L-Aspartate <=> ADP + 4-Phospho-L-aspartate (R00480, EC 2.7.2.4). Catalysed by aspartate kinase: NF868_01875, dapG (NF868_07415), NF868_11715.
Sulfate => Adenylyl sulfate. ATP + Sulfate <=> Diphosphate + Adenylyl sulfate (R00529, EC 2.7.7.4). Catalysed by sulfate adenylyltransferase: sat (NF868_06815).
Pyruvate + L-Aspartate 4-semialdehyde => (2S,4S)-4-Hydroxy-2,3,4,5-tetrahydrodipicolinate. L-Aspartate 4-semialdehyde + Pyruvate <=> (2S,4S)-4-Hydroxy-2,3,4,5-tetrahydrodipicolinate + H2O (R10147, EC 4.3.3.7). Catalysed by 4-hydroxy-tetrahydrodipicolinate synthase: NF868_01625, dapA (NF868_07420).
(2S,4S)-4-Hydroxy-2,3,4,5-tetrahydrodipicolinate => 2,3,4,5-Tetrahydrodipicolinate. 2,3,4,5-Tetrahydrodipicolinate + NAD+ + H2O <=> (2S,4S)-4-Hydroxy-2,3,4,5-tetrahydrodipicolinate + NADH + H+ (R04198, EC 1.17.1.8). Catalysed by 4-hydroxy-tetrahydrodipicolinate reductase: dapB (NF868_08940).
(2S,4S)-4-Hydroxy-2,3,4,5-tetrahydrodipicolinate => 2,3,4,5-Tetrahydrodipicolinate. 2,3,4,5-Tetrahydrodipicolinate + NADP+ + H2O <=> (2S,4S)-4-Hydroxy-2,3,4,5-tetrahydrodipicolinate + NADPH + H+ (R04199, EC 1.17.1.8). Catalysed by 4-hydroxy-tetrahydrodipicolinate reductase: dapB.

Other genes on the map
asd (NF868_07410): aspartate-semialdehyde dehydrogenase [K00133; EC 1.2.1.11]

This pathway is Monobactam biosynthesis - Bacillus zhangzhouensis.
KEGG pathway bzh00261
Class: Metabolism > Biosynthesis of other secondary metabolites
